MapMan bin: Chromatin organisation > post-translational histone modification > histone lysine methylation > class-I histone methyltransferase activities > PRC2 histone methylation complex > associated protein factors > histone H3 methylation reader (PWO)
Species: Helianthus annuus
Database: MapMan bin assignment (PLAZA 5.0)
Identifier: 12.3.3.2.1.2.6
Parent bin: Chromatin organisation > post-translational histone modification > histone lysine methylation > class-I histone methyltransferase activities > PRC2 histone methylation complex > associated protein factors

Genes assigned to this bin (4):
- HanXRQChr14g0462991
- HanXRQChr10g0306751
- HanXRQChr04g0095981
- HanXRQChr02g0031511
